Organism: Pleurotus ostreatus. Proteins placed by automatic annotation (unreviewed entries).

Other members. Genes: PC9H_010553 (A0A8H7DNE9)

Pathway: pyridoxal 5'-phosphate salvage (cofactor metabolism) in Pleurotus ostreatus.
